RNA polymerase - Dictyostelium discoideum (cellular slime mold)
KEGG pathway ddi03020
Organism: Dictyostelium discoideum (cellular slime mold) (Eukaryotes > Protists > Amoebozoa > Dictyostelia)
The steps and any description are KEGG's general ones. This genome's genes are matched to them by orthology.
Class: Genetic Information Processing > Transcription

Genes
* rpb2 (DDB_G0288257): RNA polymerase II core subunit [K03010; EC 2.7.7.6]
* rpb1 (DDB_G0279193): RNA polymerase II core subunit [K03006; EC 2.7.7.6]
* rpb3 (DDB_G0292244): RNA polymerase II core subunit [K03011]
* rpb11 (DDB_G0277677): RNA polymerase II core subunit [K03008]
* rpb4 (DDB_G0282739): DNA-directed RNA polymerase II subunit 4 [K03012]
* rpb7 (DDB_G0284891): DNA-directed RNA polymerase II subunit 7 [K03015]
* rpb9 (DDB_G0268306): RNA polymerase II core subunit [K03017]
* rpc2 (DDB_G0288449): RNA polymerase III, second largest subunit [K03021; EC 2.7.7.6]
* rpc1 (DDB_G0277199): RNA polymerase III, largest subunit [K03018; EC 2.7.7.6]
* rpc19 (DDB_G0291362): hypothetical protein [K03020]
* rpa5 (DDB_G0282339): RNA polymerase I subunit [K03027]
* rpc3 (DDB_G0268080): RNA polymerase III subunit [K03023]
* rpc5 (DDB_G0271514): RNA polymerase III subunit [K14721]
* rpc34 (DDB_G0272022): RNA polymerase III subunit [K03025]
* rpc25-1 (DDB_G0273425): RNA polymerase III subunit [K03022]
* rpc25-2 (DDB_G0273523): RNA polymerase III subunit [K03022]
* rpc11 (DDB_G0287707): RNA polymerase III subunit [K03019]
* rpa2 (DDB_G0293560): RNA polymerase I, second largest subunit [K03002; EC 2.7.7.6]
* rpa1 (DDB_G0275759): RNA polymerase I, largest subunit [K02999; EC 2.7.7.6]
* rpa43 (DDB_G0268198): RNA polymerase I subunit [K03004]
* rpa49 (DDB_G0290909): hypothetical protein [K03005]
* rpb5 (DDB_G0291636): RNA polymerase I core subunit [K03013]
* rpb6 (DDB_G0291037): RNA polymerase I core subunit [K03014]
* rpb8 (DDB_G0278039): RNA polymerase I core subunit [K03016]
* rpb12 (DDB_G0283365): RNA polymerase I core subunit [K03009]
* rpb10 (DDB_G0272036): RNA polymerase I core subunit [K03007]
